Type IVB secretion/DNA transfer system in Breoghania L-A4

Genome GCF_003432385.1 (Alphaproteobacteria); 1 of 7 orthologous groups present.

- DotG, Type IVB secretion/DNA transfer system protein DotG/IcmE, contains pentapeptide repeats (COG1357): D1F64_RS10390 (WP_117412384.1, 112 aa), D1F64_RS12200 (WP_162901503.1, 866 aa), D1F64_RS13345 (WP_117414593.1, 231 aa), D1F64_RS14925 (WP_117413069.1, 266 aa)
Not found in this genome: DotC (COG6034), DotD (COG6035), DotE (COG6036), DotF (COG6037), DotH (COG6038), DotN (COG6039)
